Organism: Homo sapiens

Predicted complexes listed under this subunit:
WDFY2, [this subunit] [hu.MAP]
TANC1, [this subunit] [hu.MAP3]
TANC1, ABCF3, [this subunit] [hu.MAP3]
SLC7A3, WDFY2, [this subunit] [hu.MAP2]
GPD2, WDFY2, DNTTIP1, [this subunit] [hu.MAP]
WDFY2, RUFY1, DNTTIP1, [this subunit] [hu.MAP]
SLC7A3, WDFY2, DNTTIP1, [this subunit] [hu.MAP, hu.MAP2]
UNC119B, TWF2, UHRF2, UBAC1, [this subunit] [Havugimana2012]

Subunit: UTP6